Organism: Allium sativum
Source: MapMan bin assignment (PLAZA 5.0)

Genes assigned to this bin (8):
Asa1G03160, Asa6G04385, Asa8G00898, Asa0G03623, Asa0G04038, Asa5G01411, Asa5G00553, Asa1G04809

MapMan bin: Redox homeostasis > tocopherol biosynthesis > phytol kinase (VTE5)
Identifier: 10.6.7
Parent bin: Redox homeostasis > tocopherol biosynthesis
